N(7)-methylguanine-tRNA biosynthesis in Ascaris suum

Class: tRNA modification. Proteins placed by automatic annotation (unreviewed entries).

Other members. Genes: F1L388
